Organism: [Brevibacterium] flavum. Proteins placed by automatic annotation (unreviewed entries).

Sub-pathway: nicotinate D-ribonucleotide from nicotinate
Step 1 of 1: nicotinate phosphoribosyltransferase (EC 6.3.4.21). Genes: YH66_12645 (A0A0F6SRP5)
  5-phospho-alpha-D-ribose 1-diphosphate + nicotinate + ATP + H2O = nicotinate beta-D-ribonucleotide + ADP + phosphate + diphosphate [RHEA:36163]

Sub-pathway: quinolinate from iminoaspartate
Step 1 of 1: quinolinate synthase (EC 2.5.1.72). Genes: nadA (YH66_05810, A0A0F6Z527)
  iminosuccinate + dihydroxyacetone phosphate = quinolinate + phosphate + 2 H2O + H(+) [RHEA:25888]

Sub-pathway: nicotinate D-ribonucleotide from quinolinate
Step 1 of 1: nicotinate-nucleotide diphosphorylase (carboxylating) (EC 2.4.2.19). Genes: YH66_05805 (A0A0F6WQ69)
  nicotinate beta-D-ribonucleotide + CO2 + diphosphate = quinolinate + 5-phospho-alpha-D-ribose 1-diphosphate + 2 H(+) [RHEA:12733]

Sub-pathway: deamido-NAD(+) from nicotinate D-ribonucleotide
Step 1 of 1: nicotinate-nucleotide adenylyltransferase (EC 2.7.7.18). Genes: nadD (YH66_11385, A0A0F6Z6D0)
  nicotinate beta-D-ribonucleotide + ATP + H(+) = deamido-NAD(+) + diphosphate [RHEA:22860]

Sub-pathway: NAD(+) from deamido-NAD(+) (ammonia route)
Step 1 of 1: NAD(+) synthase (EC 6.3.1.5). Genes: nadE (YH66_12720, A0A0F6Z6N4)
  deamido-NAD(+) + NH4(+) + ATP = AMP + diphosphate + NAD(+) + H(+) [RHEA:21188]

Pathway: NAD(+) biosynthesis (cofactor biosynthesis) in [Brevibacterium] flavum.
